Regulon: Zpz_sc00166.1.g00010.1.sm.mk targets (part 7 of 7)
Species: Zoysia pacifica
Database: PlantRegMap

Genes with the motif in their promoter, continued:
Zpz_sc03136.1.g00130.1.am.mk, Zpz_sc03142.1.g00040.1.am.mk, Zpz_sc03142.1.g00050.1.sm.mk, Zpz_sc03143.1.g00060.1.sm.mk, Zpz_sc03143.1.g00070.1.sm.mkhc, Zpz_sc03144.1.g00070.1.am.mkhc, Zpz_sc03146.1.g00040.1.am.mk, Zpz_sc03147.1.g00030.1.sm.mkhc, Zpz_sc03148.1.g00070.1.sm.mkhc, Zpz_sc03149.1.g00010.1.sm.mk, Zpz_sc03151.1.g00020.1.sm.mkhc, Zpz_sc03158.1.g00010.1.am.mk, Zpz_sc03161.1.g00070.1.sm.mk, Zpz_sc03162.1.g00030.1.sm.mkhc, Zpz_sc03162.1.g00060.1.am.mk, Zpz_sc03162.1.g00080.1.am.mk, Zpz_sc03164.1.g00030.1.es.mkhc, Zpz_sc03170.1.g00030.1.sm.mkhc, Zpz_sc03170.1.g00040.1.am.mk, Zpz_sc03170.1.g00050.1.am.mk, Zpz_sc03171.1.g00040.1.sm.mk, Zpz_sc03173.1.g00050.1.am.mk, Zpz_sc03173.1.g00060.1.am.mk, Zpz_sc03174.1.g00010.1.sm.mk, Zpz_sc03174.1.g00080.1.sm.mk,
Zpz_sc03175.1.g00060.1.am.mk, Zpz_sc03176.1.g00050.1.am.mk, Zpz_sc03180.1.g00050.1.am.mk, Zpz_sc03183.1.g00060.1.sm.mk, Zpz_sc03184.1.g00040.1.am.mk, Zpz_sc03185.1.g00040.1.am.mk, Zpz_sc03186.1.g00020.1.sm.mk, Zpz_sc03186.1.g00030.1.am.mk, Zpz_sc03188.1.g00040.1.am.mkhc, Zpz_sc03188.1.g00050.1.am.mk, Zpz_sc03189.1.g00040.1.sm.mk, Zpz_sc03192.1.g00070.1.sm.mk, Zpz_sc03197.1.g00020.1.am.mk, Zpz_sc03197.1.g00030.1.am.mk, Zpz_sc03198.1.g00030.1.am.mk, Zpz_sc03200.1.g00030.1.sm.mkhc, Zpz_sc03202.1.g00050.1.sm.mk, Zpz_sc03202.1.g00060.1.sm.mkhc, Zpz_sc03203.1.g00020.1.am.mk, Zpz_sc03203.1.g00030.1.sm.mk, Zpz_sc03206.1.g00060.1.am.mk, Zpz_sc03207.1.g00040.1.sm.mkhc, Zpz_sc03210.1.g00050.1.am.mk, Zpz_sc03211.1.g00020.1.sm.mkhc, Zpz_sc03214.1.g00060.1.am.mk,
Zpz_sc03216.1.g00040.1.am.mk, Zpz_sc03216.1.g00050.1.sm.mk, Zpz_sc03217.1.g00040.1.am.mk, Zpz_sc03221.1.g00050.1.am.mk, Zpz_sc03221.1.g00060.1.am.mk, Zpz_sc03224.1.g00010.1.am.mk, Zpz_sc03226.1.g00020.1.am.mk, Zpz_sc03230.1.g00050.1.am.mk, Zpz_sc03230.1.g00080.1.am.mk, Zpz_sc03236.1.g00040.1.sm.mk, Zpz_sc03238.1.g00030.1.sm.mk, Zpz_sc03238.1.g00050.1.am.mk, Zpz_sc03239.1.g00020.1.am.mk, Zpz_sc03243.1.g00040.1.sm.mkhc, Zpz_sc03243.1.g00050.1.am.mk, Zpz_sc03246.1.g00040.1.sm.mk, Zpz_sc03247.1.g00040.1.am.mk, Zpz_sc03251.1.g00010.1.am.mk, Zpz_sc03254.1.g00060.1.sm.mkhc, Zpz_sc03256.1.g00040.1.am.mk, Zpz_sc03258.1.g00050.1.sm.mkhc, Zpz_sc03258.1.g00060.1.sm.mkhc, Zpz_sc03260.1.g00040.1.am.mk, Zpz_sc03260.1.g00050.1.sm.mkhc, Zpz_sc03264.1.g00080.1.am.mk,
Zpz_sc03269.1.g00010.1.am.mk, Zpz_sc03269.1.g00050.1.am.mk, Zpz_sc03269.1.g00060.1.sm.mk, Zpz_sc03272.1.g00040.1.sm.mk, Zpz_sc03273.1.g00010.1.am.mk, Zpz_sc03273.1.g00020.1.am.mk, Zpz_sc03278.1.g00070.1.sm.mkhc, Zpz_sc03279.1.g00080.1.am.mk, Zpz_sc03284.1.g00050.1.sm.mk, Zpz_sc03286.1.g00070.1.sm.mkhc, Zpz_sc03287.1.g00040.1.sm.mk, Zpz_sc03293.1.g00020.1.sm.mk, Zpz_sc03298.1.g00090.1.am.mk, Zpz_sc03299.1.g00010.1.am.mk, Zpz_sc03302.1.g00010.1.am.mk, Zpz_sc03311.1.g00070.1.sm.mkhc, Zpz_sc03314.1.g00050.1.sm.mk, Zpz_sc03314.1.g00060.1.sm.mk, Zpz_sc03319.1.g00010.1.am.mkhc, Zpz_sc03319.1.g00030.1.sm.mk, Zpz_sc03320.1.g00030.1.am.mk, Zpz_sc03321.1.g00010.1.sm.mk, Zpz_sc03321.1.g00050.1.sm.mk, Zpz_sc03323.1.g00070.1.sm.mk, Zpz_sc03326.1.g00040.1.am.mk,
Zpz_sc03337.1.g00050.1.sm.mk, Zpz_sc03343.1.g00010.1.am.mk, Zpz_sc03347.1.g00020.1.sm.mkhc, Zpz_sc03348.1.g00010.1.am.mk, Zpz_sc03353.1.g00060.1.am.mk, Zpz_sc03353.1.g00070.1.am.mk, Zpz_sc03357.1.g00010.1.am.mk, Zpz_sc03360.1.g00080.1.am.mk, Zpz_sc03361.1.g00090.1.am.mk, Zpz_sc03362.1.g00010.1.am.mk, Zpz_sc03365.1.g00040.1.am.mk, Zpz_sc03371.1.g00010.1.sm.mkhc, Zpz_sc03375.1.g00010.1.sm.mkhc, Zpz_sc03375.1.g00020.1.sm.mk, Zpz_sc03382.1.g00050.1.sm.mk, Zpz_sc03383.1.g00040.1.am.mkhc, Zpz_sc03383.1.g00050.1.sm.mk, Zpz_sc03384.1.g00050.1.es.mkhc, Zpz_sc03386.1.g00020.1.am.mk, Zpz_sc03392.1.g00010.1.am.mk, Zpz_sc03393.1.g00010.1.am.mk, Zpz_sc03394.1.g00010.1.am.mk, Zpz_sc03396.1.g00020.1.am.mk, Zpz_sc03396.1.g00030.1.am.mk, Zpz_sc03399.1.g00020.1.sm.mk,
Zpz_sc03400.1.g00020.1.sm.mk, Zpz_sc03401.1.g00010.1.sm.mk, Zpz_sc03402.1.g00030.1.sm.mkhc, Zpz_sc03402.1.g00050.1.sm.mkhc, Zpz_sc03405.1.g00050.1.am.mk, Zpz_sc03407.1.g00020.1.am.mk, Zpz_sc03409.1.g00020.1.am.mk, Zpz_sc03412.1.g00070.1.sm.mk, Zpz_sc03425.1.g00090.1.sm.mkhc, Zpz_sc03425.1.g00110.1.sm.mkhc, Zpz_sc03431.1.g00040.1.sm.mkhc, Zpz_sc03434.1.g00020.1.am.mk, Zpz_sc03434.1.g00060.1.am.mk, Zpz_sc03435.1.g00020.1.am.mk, Zpz_sc03436.1.g00060.1.am.mk, Zpz_sc03440.1.g00020.1.am.mk, Zpz_sc03443.1.g00030.1.am.mk, Zpz_sc03453.1.g00010.1.am.mk, Zpz_sc03455.1.g00080.1.am.mk, Zpz_sc03456.1.g00020.1.am.mk, Zpz_sc03461.1.g00040.1.am.mk, Zpz_sc03462.1.g00020.1.am.mk, Zpz_sc03466.1.g00020.1.sm.mkhc, Zpz_sc03469.1.g00040.1.sm.mk, Zpz_sc03472.1.g00020.1.am.mk,
Zpz_sc03474.1.g00020.1.am.mk, Zpz_sc03474.1.g00030.1.am.mk, Zpz_sc03475.1.g00020.1.sm.mkhc, Zpz_sc03475.1.g00080.1.sm.mkhc, Zpz_sc03481.1.g00010.1.sm.mkhc, Zpz_sc03484.1.g00080.1.am.mk, Zpz_sc03488.1.g00030.1.sm.mkhc, Zpz_sc03490.1.g00020.1.sm.mk, Zpz_sc03492.1.g00040.1.am.mkhc, Zpz_sc03493.1.g00040.1.am.mk, Zpz_sc03495.1.g00030.1.am.mk, Zpz_sc03495.1.g00040.1.sm.mkhc, Zpz_sc03495.1.g00080.1.sm.mk, Zpz_sc03496.1.g00040.1.sm.mk, Zpz_sc03496.1.g00050.1.am.mk, Zpz_sc03505.1.g00100.1.am.mk, Zpz_sc03506.1.g00030.1.sm.mk, Zpz_sc03507.1.g00030.1.sm.mk, Zpz_sc03507.1.g00070.1.sm.mk, Zpz_sc03510.1.g00050.1.am.mk, Zpz_sc03511.1.g00050.1.sm.mk, Zpz_sc03517.1.g00030.1.am.mkhc, Zpz_sc03525.1.g00030.1.sm.mkhc, Zpz_sc03525.1.g00080.1.am.mk, Zpz_sc03530.1.g00080.1.sm.mkhc,
Zpz_sc03538.1.g00030.1.sm.mk, Zpz_sc03539.1.g00050.1.am.mkhc, Zpz_sc03542.1.g00020.1.am.mk, Zpz_sc03546.1.g00030.1.sm.mk, Zpz_sc03546.1.g00040.1.am.mk, Zpz_sc03546.1.g00050.1.am.mk, Zpz_sc03554.1.g00010.1.sm.mkhc, Zpz_sc03554.1.g00030.1.am.mk, Zpz_sc03555.1.g00020.1.am.mk, Zpz_sc03555.1.g00060.1.sm.mk, Zpz_sc03555.1.g00070.1.sm.mkhc, Zpz_sc03555.1.g00080.1.sm.mk, Zpz_sc03559.1.g00020.1.am.mk, Zpz_sc03560.1.g00030.1.es.mkhc, Zpz_sc03560.1.g00060.1.am.mk, Zpz_sc03563.1.g00010.1.am.mk, Zpz_sc03563.1.g00060.1.am.mk, Zpz_sc03580.1.g00080.1.sm.mkhc, Zpz_sc03581.1.g00010.1.sm.mk, Zpz_sc03583.1.g00010.1.am.mk, Zpz_sc03583.1.g00050.1.am.mk, Zpz_sc03583.1.g00060.1.am.mk, Zpz_sc03583.1.g00070.1.am.mk, Zpz_sc03587.1.g00040.1.sm.mk, Zpz_sc03587.1.g00050.1.sm.mk,
Zpz_sc03592.1.g00060.1.sm.mkhc, Zpz_sc03601.1.g00020.1.sm.mkhc, Zpz_sc03610.1.g00020.1.es.mkhc, Zpz_sc03611.1.g00010.1.am.mk, Zpz_sc03611.1.g00030.1.am.mk, Zpz_sc03613.1.g00050.1.am.mk, Zpz_sc03615.1.g00030.1.sm.mk, Zpz_sc03615.1.g00070.1.sm.mk, Zpz_sc03617.1.g00050.1.sm.mkhc, Zpz_sc03621.1.g00060.1.sm.mk, Zpz_sc03621.1.g00070.1.am.mk, Zpz_sc03623.1.g00060.1.sm.mk, Zpz_sc03628.1.g00020.1.sm.mkhc, Zpz_sc03628.1.g00030.1.am.mkhc, Zpz_sc03632.1.g00050.1.sm.mk, Zpz_sc03633.1.g00070.1.am.mk, Zpz_sc03634.1.g00030.1.sm.mk, Zpz_sc03639.1.g00020.1.sm.mk, Zpz_sc03639.1.g00030.1.am.mk, Zpz_sc03640.1.g00070.1.sm.mk, Zpz_sc03646.1.g00010.1.am.mk, Zpz_sc03649.1.g00030.1.am.mk, Zpz_sc03649.1.g00040.1.am.mk, Zpz_sc03651.1.g00050.1.am.mk, Zpz_sc03655.1.g00010.1.sm.mkhc,
Zpz_sc03657.1.g00030.1.am.mk, Zpz_sc03657.1.g00040.1.am.mk, Zpz_sc03662.1.g00020.1.sm.mk, Zpz_sc03663.1.g00060.1.am.mk, Zpz_sc03665.1.g00030.1.sm.mk, Zpz_sc03666.1.g00060.1.sm.mkhc, Zpz_sc03667.1.g00040.1.sm.mkhc, Zpz_sc03668.1.g00080.1.am.mk, Zpz_sc03676.1.g00060.1.sm.mk, Zpz_sc03682.1.g00030.1.am.mk, Zpz_sc03683.1.g00040.1.sm.mkhc, Zpz_sc03685.1.g00020.1.am.mkhc, Zpz_sc03685.1.g00040.1.am.mk, Zpz_sc03689.1.g00040.1.sm.mkhc, Zpz_sc03689.1.g00060.1.am.mk, Zpz_sc03689.1.g00070.1.sm.mkhc, Zpz_sc03691.1.g00030.1.sm.mk, Zpz_sc03692.1.g00020.1.sm.mkhc, Zpz_sc03692.1.g00040.1.am.mk, Zpz_sc03702.1.g00040.1.sm.mkhc, Zpz_sc03703.1.g00030.1.sm.mkhc, Zpz_sc03703.1.g00060.1.am.mk, Zpz_sc03711.1.g00070.1.sm.mkhc, Zpz_sc03711.1.g00080.1.am.mk, Zpz_sc03711.1.g00090.1.sm.mk,
Zpz_sc03712.1.g00020.1.am.mk, Zpz_sc03717.1.g00030.1.am.mk, Zpz_sc03724.1.g00020.1.am.mk, Zpz_sc03726.1.g00020.1.am.mk, Zpz_sc03727.1.g00070.1.am.mk, Zpz_sc03728.1.g00040.1.am.mk, Zpz_sc03733.1.g00010.1.am.mk, Zpz_sc03737.1.g00030.1.am.mk, Zpz_sc03747.1.g00010.1.am.mk, Zpz_sc03752.1.g00040.1.am.mk, Zpz_sc03754.1.g00010.1.sm.mkhc, Zpz_sc03755.1.g00010.1.am.mk, Zpz_sc03755.1.g00020.1.sm.mk, Zpz_sc03755.1.g00050.1.sm.mk, Zpz_sc03762.1.g00020.1.sm.mk, Zpz_sc03763.1.g00020.1.am.mk, Zpz_sc03765.1.g00030.1.am.mk, Zpz_sc03765.1.g00040.1.sm.mk, Zpz_sc03765.1.g00060.1.sm.mk, Zpz_sc03766.1.g00020.1.sm.mkhc, Zpz_sc03767.1.g00030.1.sm.mk, Zpz_sc03769.1.g00020.1.am.mk, Zpz_sc03769.1.g00030.1.am.mkhc, Zpz_sc03769.1.g00060.1.am.mkhc, Zpz_sc03770.1.g00040.1.am.mk,
Zpz_sc03771.1.g00010.1.am.mk, Zpz_sc03771.1.g00020.1.sm.mkhc, Zpz_sc03771.1.g00040.1.sm.mk, Zpz_sc03774.1.g00030.1.sm.mk, Zpz_sc03774.1.g00040.1.sm.mk, Zpz_sc03777.1.g00060.1.am.mk, Zpz_sc03791.1.g00060.1.am.mk, Zpz_sc03793.1.g00030.1.am.mk, Zpz_sc03803.1.g00030.1.sm.mk, Zpz_sc03807.1.g00040.1.am.mk, Zpz_sc03809.1.g00010.1.es.mkhc, Zpz_sc03810.1.g00030.1.sm.mk, Zpz_sc03810.1.g00040.1.sm.mk, Zpz_sc03810.1.g00050.1.sm.mk, Zpz_sc03816.1.g00030.1.am.mk, Zpz_sc03818.1.g00010.1.am.mk, Zpz_sc03818.1.g00020.1.sm.mkhc, Zpz_sc03822.1.g00010.1.sm.mkhc, Zpz_sc03824.1.g00010.1.am.mk, Zpz_sc03824.1.g00040.1.sm.mk, Zpz_sc03827.1.g00040.1.sm.mkhc, Zpz_sc03836.1.g00010.1.am.mk, Zpz_sc03836.1.g00020.1.am.mk, Zpz_sc03837.1.g00060.1.am.mk, Zpz_sc03839.1.g00010.1.am.mk,
Zpz_sc03840.1.g00030.1.am.mk, Zpz_sc03844.1.g00040.1.am.mk, Zpz_sc03850.1.g00020.1.am.mk, Zpz_sc03852.1.g00020.1.sm.mkhc, Zpz_sc03853.1.g00020.1.sm.mkhc, Zpz_sc03855.1.g00030.1.sm.mk, Zpz_sc03867.1.g00050.1.sm.mk, Zpz_sc03878.1.g00030.1.am.mk, Zpz_sc03879.1.g00020.1.am.mk, Zpz_sc03882.1.g00060.1.sm.mk, Zpz_sc03883.1.g00040.1.am.mk, Zpz_sc03891.1.g00020.1.am.mk, Zpz_sc03896.1.g00040.1.sm.mkhc, Zpz_sc03903.1.g00010.1.am.mk, Zpz_sc03914.1.g00010.1.am.mk, Zpz_sc03917.1.g00010.1.am.mk, Zpz_sc03921.1.g00010.1.sm.mk, Zpz_sc03928.1.g00020.1.am.mk, Zpz_sc03929.1.g00030.1.sm.mk, Zpz_sc03935.1.g00060.1.sm.mk, Zpz_sc03942.1.g00010.1.am.mk, Zpz_sc03942.1.g00030.1.am.mkhc, Zpz_sc03951.1.g00010.1.sm.mk, Zpz_sc03952.1.g00040.1.am.mk, Zpz_sc03956.1.g00030.1.am.mk,
Zpz_sc03960.1.g00030.1.am.mk, Zpz_sc03968.1.g00010.1.am.mk, Zpz_sc03968.1.g00040.1.am.mk, Zpz_sc03972.1.g00030.1.sm.mkhc, Zpz_sc03974.1.g00020.1.am.mk, Zpz_sc03977.1.g00020.1.sm.mkhc, Zpz_sc03978.1.g00010.1.am.mk, Zpz_sc03983.1.g00020.1.sm.mk, Zpz_sc03987.1.g00060.1.am.mk, Zpz_sc03988.1.g00030.1.am.mk, Zpz_sc03991.1.g00040.1.sm.mk, Zpz_sc03993.1.g00010.1.sm.mk, Zpz_sc03994.1.g00010.1.sm.mk, Zpz_sc03995.1.g00010.1.am.mk, Zpz_sc03995.1.g00020.1.am.mk, Zpz_sc03998.1.g00020.1.am.mk, Zpz_sc03999.1.g00020.1.am.mk, Zpz_sc04001.1.g00010.1.am.mk, Zpz_sc04002.1.g00020.1.am.mk, Zpz_sc04016.1.g00040.1.sm.mk, Zpz_sc04017.1.g00040.1.am.mk, Zpz_sc04017.1.g00050.1.sm.mk, Zpz_sc04021.1.g00020.1.sm.mkhc, Zpz_sc04021.1.g00030.1.am.mk, Zpz_sc04021.1.g00040.1.am.mk,
Zpz_sc04021.1.g00050.1.am.mkhc, Zpz_sc04024.1.g00030.1.sm.mkhc, Zpz_sc04034.1.g00010.1.sm.mk, Zpz_sc04037.1.g00040.1.sm.mk, Zpz_sc04037.1.g00050.1.sm.mkhc, Zpz_sc04039.1.g00020.1.sm.mkhc, Zpz_sc04041.1.g00020.1.sm.mk, Zpz_sc04043.1.g00040.1.sm.mkhc, Zpz_sc04046.1.g00040.1.sm.mkhc, Zpz_sc04048.1.g00030.1.sm.mk, Zpz_sc04051.1.g00060.1.sm.mk, Zpz_sc04058.1.g00020.1.am.mk, Zpz_sc04071.1.g00020.1.am.mk, Zpz_sc04072.1.g00010.1.am.mk, Zpz_sc04073.1.g00040.1.am.mkhc, Zpz_sc04074.1.g00040.1.sm.mk, Zpz_sc04074.1.g00050.1.am.mk, Zpz_sc04076.1.g00020.1.sm.mkhc, Zpz_sc04076.1.g00030.1.sm.mk, Zpz_sc04087.1.g00020.1.am.mk, Zpz_sc04088.1.g00040.1.sm.mk, Zpz_sc04097.1.g00010.1.sm.mk, Zpz_sc04101.1.g00050.1.sm.mk, Zpz_sc04105.1.g00010.1.am.mk, Zpz_sc04109.1.g00010.1.am.mk,
Zpz_sc04109.1.g00040.1.am.mk, Zpz_sc04109.1.g00050.1.am.mk, Zpz_sc04109.1.g00060.1.am.mk, Zpz_sc04112.1.g00030.1.am.mk, Zpz_sc04119.1.g00050.1.am.mk, Zpz_sc04136.1.g00060.1.sm.mk, Zpz_sc04141.1.g00010.1.am.mk, Zpz_sc04147.1.g00020.1.sm.mk, Zpz_sc04150.1.g00040.1.sm.mk, Zpz_sc04156.1.g00050.1.am.mk, Zpz_sc04166.1.g00010.1.am.mk, Zpz_sc04168.1.g00020.1.am.mkhc, Zpz_sc04170.1.g00030.1.am.mk, Zpz_sc04170.1.g00060.1.am.mk, Zpz_sc04170.1.g00070.1.sm.mk, Zpz_sc04176.1.g00030.1.am.mk, Zpz_sc04178.1.g00040.1.am.mk, Zpz_sc04182.1.g00050.1.am.mk, Zpz_sc04186.1.g00030.1.sm.mk, Zpz_sc04188.1.g00030.1.am.mk, Zpz_sc04190.1.g00020.1.am.mk, Zpz_sc04197.1.g00040.1.am.mk, Zpz_sc04197.1.g00050.1.am.mk, Zpz_sc04201.1.g00020.1.am.mkhc, Zpz_sc04204.1.g00020.1.am.mk,
Zpz_sc04205.1.g00020.1.sm.mkhc, Zpz_sc04209.1.g00040.1.am.mk, Zpz_sc04211.1.g00010.1.am.mk, Zpz_sc04214.1.g00010.1.am.mk, Zpz_sc04216.1.g00020.1.am.mk, Zpz_sc04217.1.g00020.1.am.mk, Zpz_sc04218.1.g00030.1.am.mk, Zpz_sc04221.1.g00020.1.sm.mkhc, Zpz_sc04229.1.g00010.1.am.mk, Zpz_sc04239.1.g00010.1.am.mk, Zpz_sc04239.1.g00060.1.am.mk, Zpz_sc04242.1.g00020.1.am.mk, Zpz_sc04246.1.g00020.1.sm.mkhc, Zpz_sc04246.1.g00050.1.sm.mkhc, Zpz_sc04248.1.g00040.1.am.mkhc, Zpz_sc04251.1.g00040.1.am.mk, Zpz_sc04268.1.g00020.1.sm.mk, Zpz_sc04276.1.g00010.1.am.mk, Zpz_sc04279.1.g00030.1.sm.mkhc, Zpz_sc04287.1.g00030.1.sm.mk, Zpz_sc04301.1.g00030.1.sm.mk, Zpz_sc04302.1.g00010.1.am.mk, Zpz_sc04304.1.g00020.1.am.mk, Zpz_sc04304.1.g00030.1.am.mkhc, Zpz_sc04310.1.g00020.1.sm.mk,
Zpz_sc04311.1.g00050.1.am.mk, Zpz_sc04311.1.g00080.1.sm.mkhc, Zpz_sc04314.1.g00010.1.am.mk, Zpz_sc04315.1.g00040.1.am.mk, Zpz_sc04320.1.g00030.1.sm.mkhc, Zpz_sc04337.1.g00020.1.sm.mkhc, Zpz_sc04339.1.g00030.1.am.mk, Zpz_sc04346.1.g00030.1.am.mk, Zpz_sc04347.1.g00010.1.am.mk, Zpz_sc04364.1.g00010.1.am.mk, Zpz_sc04364.1.g00030.1.am.mkhc, Zpz_sc04364.1.g00040.1.am.mk, Zpz_sc04374.1.g00030.1.am.mk, Zpz_sc04374.1.g00040.1.am.mk, Zpz_sc04378.1.g00030.1.sm.mkhc, Zpz_sc04384.1.g00050.1.am.mk, Zpz_sc04385.1.g00020.1.am.mk, Zpz_sc04386.1.g00030.1.am.mk, Zpz_sc04393.1.g00030.1.am.mk, Zpz_sc04393.1.g00050.1.sm.mkhc, Zpz_sc04393.1.g00060.1.am.mk, Zpz_sc04393.1.g00070.1.am.mk, Zpz_sc04404.1.g00020.1.am.mk, Zpz_sc04405.1.g00020.1.sm.mk, Zpz_sc04407.1.g00010.1.am.mk,
Zpz_sc04408.1.g00020.1.sm.mk, Zpz_sc04408.1.g00030.1.sm.mkhc, Zpz_sc04410.1.g00030.1.am.mk, Zpz_sc04414.1.g00040.1.sm.mk, Zpz_sc04417.1.g00030.1.am.mk, Zpz_sc04426.1.g00060.1.am.mk, Zpz_sc04435.1.g00010.1.sm.mkhc, Zpz_sc04435.1.g00020.1.am.mk, Zpz_sc04445.1.g00010.1.am.mk, Zpz_sc04445.1.g00020.1.am.mk, Zpz_sc04451.1.g00030.1.am.mk, Zpz_sc04454.1.g00030.1.sm.mk, Zpz_sc04456.1.g00010.1.am.mk, Zpz_sc04456.1.g00020.1.sm.mkhc, Zpz_sc04474.1.g00020.1.sm.mkhc, Zpz_sc04474.1.g00030.1.am.mk, Zpz_sc04481.1.g00030.1.am.mk, Zpz_sc04481.1.g00060.1.am.mk, Zpz_sc04482.1.g00040.1.sm.mk, Zpz_sc04491.1.g00010.1.sm.mk, Zpz_sc04512.1.g00040.1.am.mk, Zpz_sc04515.1.g00010.1.am.mkhc, Zpz_sc04515.1.g00060.1.sm.mk, Zpz_sc04516.1.g00030.1.am.mk, Zpz_sc04519.1.g00050.1.sm.mkhc,
Zpz_sc04527.1.g00020.1.sm.mk, Zpz_sc04551.1.g00020.1.sm.mk, Zpz_sc04558.1.g00020.1.am.mk, Zpz_sc04560.1.g00040.1.am.mk, Zpz_sc04561.1.g00020.1.sm.mkhc, Zpz_sc04565.1.g00010.1.am.mk, Zpz_sc04565.1.g00020.1.sm.mk, Zpz_sc04565.1.g00060.1.sm.mkhc, Zpz_sc04567.1.g00040.1.sm.mk, Zpz_sc04568.1.g00020.1.am.mk, Zpz_sc04577.1.g00050.1.am.mk, Zpz_sc04577.1.g00060.1.am.mk, Zpz_sc04585.1.g00030.1.am.mk, Zpz_sc04586.1.g00040.1.am.mk, Zpz_sc04592.1.g00010.1.am.mk, Zpz_sc04597.1.g00030.1.am.mk, Zpz_sc04597.1.g00040.1.am.mk, Zpz_sc04598.1.g00030.1.sm.mk, Zpz_sc04609.1.g00020.1.am.mk, Zpz_sc04620.1.g00020.1.am.mk, Zpz_sc04623.1.g00020.1.am.mk, Zpz_sc04624.1.g00040.1.am.mk, Zpz_sc04627.1.g00010.1.sm.mk, Zpz_sc04632.1.g00030.1.sm.mk, Zpz_sc04632.1.g00040.1.sm.mkhc,
Zpz_sc04635.1.g00040.1.sm.mkhc, Zpz_sc04636.1.g00010.1.am.mk, Zpz_sc04638.1.g00010.1.sm.mkhc, Zpz_sc04639.1.g00030.1.am.mk, Zpz_sc04644.1.g00030.1.sm.mk, Zpz_sc04644.1.g00060.1.am.mk, Zpz_sc04651.1.g00040.1.es.mkhc, Zpz_sc04656.1.g00020.1.am.mk, Zpz_sc04656.1.g00030.1.sm.mk, Zpz_sc04661.1.g00010.1.am.mk, Zpz_sc04670.1.g00040.1.am.mk, Zpz_sc04672.1.g00040.1.am.mk, Zpz_sc04684.1.g00010.1.am.mk, Zpz_sc04696.1.g00040.1.am.mk, Zpz_sc04701.1.g00020.1.am.mk, Zpz_sc04701.1.g00040.1.am.mk, Zpz_sc04701.1.g00060.1.am.mk, Zpz_sc04702.1.g00020.1.am.mk, Zpz_sc04702.1.g00030.1.am.mk, Zpz_sc04702.1.g00040.1.am.mk, Zpz_sc04704.1.g00010.1.am.mk, Zpz_sc04706.1.g00020.1.sm.mkhc, Zpz_sc04707.1.g00050.1.am.mk, Zpz_sc04710.1.g00010.1.am.mk, Zpz_sc04710.1.g00020.1.sm.mk,
Zpz_sc04726.1.g00010.1.am.mk, Zpz_sc04729.1.g00030.1.sm.mk, Zpz_sc04732.1.g00020.1.am.mk, Zpz_sc04732.1.g00030.1.am.mk, Zpz_sc04734.1.g00020.1.am.mk, Zpz_sc04735.1.g00010.1.am.mkhc, Zpz_sc04737.1.g00030.1.sm.mkhc, Zpz_sc04749.1.g00020.1.am.mk, Zpz_sc04750.1.g00020.1.am.mk, Zpz_sc04755.1.g00030.1.sm.mk, Zpz_sc04755.1.g00040.1.sm.mkhc, Zpz_sc04759.1.g00010.1.am.mk, Zpz_sc04782.1.g00010.1.am.mk, Zpz_sc04790.1.g00020.1.am.mk, Zpz_sc04790.1.g00030.1.am.mk, Zpz_sc04810.1.g00020.1.am.mk, Zpz_sc04813.1.g00050.1.sm.mk, Zpz_sc04816.1.g00010.1.sm.mk, Zpz_sc04824.1.g00040.1.am.mk, Zpz_sc04829.1.g00010.1.am.mk, Zpz_sc04837.1.g00010.1.am.mk, Zpz_sc04837.1.g00020.1.am.mk, Zpz_sc04838.1.g00030.1.am.mk, Zpz_sc04841.1.g00010.1.am.mk, Zpz_sc04846.1.g00010.1.sm.mk,
Zpz_sc04849.1.g00030.1.am.mk, Zpz_sc04852.1.g00010.1.am.mk, Zpz_sc04861.1.g00020.1.am.mkhc, Zpz_sc04877.1.g00030.1.sm.mkhc, Zpz_sc04877.1.g00040.1.am.mk, Zpz_sc04879.1.g00010.1.am.mk, Zpz_sc04879.1.g00020.1.am.mk, Zpz_sc04879.1.g00030.1.am.mk, Zpz_sc04890.1.g00010.1.am.mk, Zpz_sc04894.1.g00020.1.am.mkhc, Zpz_sc04894.1.g00030.1.am.mk, Zpz_sc04895.1.g00040.1.sm.mk, Zpz_sc04907.1.g00020.1.am.mk, Zpz_sc04918.1.g00010.1.am.mk, Zpz_sc04950.1.g00010.1.am.mk, Zpz_sc04956.1.g00010.1.am.mkhc, Zpz_sc04957.1.g00020.1.am.mk, Zpz_sc04963.1.g00030.1.am.mk, Zpz_sc04984.1.g00020.1.am.mk, Zpz_sc05007.1.g00020.1.sm.mk, Zpz_sc05010.1.g00020.1.am.mk, Zpz_sc05021.1.g00010.1.sm.mk, Zpz_sc05023.1.g00040.1.sm.mk, Zpz_sc05027.1.g00040.1.sm.mk, Zpz_sc05032.1.g00020.1.am.mk,
Zpz_sc05043.1.g00030.1.sm.mk, Zpz_sc05044.1.g00020.1.am.mk, Zpz_sc05051.1.g00010.1.am.mk, Zpz_sc05055.1.g00020.1.sm.mkhc, Zpz_sc05059.1.g00020.1.am.mk, Zpz_sc05060.1.g00010.1.sm.mk, Zpz_sc05063.1.g00010.1.am.mk, Zpz_sc05076.1.g00030.1.am.mk, Zpz_sc05077.1.g00010.1.am.mk, Zpz_sc05077.1.g00020.1.am.mk, Zpz_sc05077.1.g00030.1.sm.mk, Zpz_sc05081.1.g00040.1.am.mk, Zpz_sc05089.1.g00030.1.sm.mk, Zpz_sc05089.1.g00040.1.am.mk, Zpz_sc05098.1.g00010.1.am.mk, Zpz_sc05119.1.g00020.1.am.mk, Zpz_sc05130.1.g00010.1.am.mk, Zpz_sc05134.1.g00020.1.am.mk, Zpz_sc05147.1.g00020.1.am.mk, Zpz_sc05156.1.g00010.1.sm.mk, Zpz_sc05164.1.g00020.1.am.mk, Zpz_sc05166.1.g00010.1.am.mk, Zpz_sc05175.1.g00020.1.am.mk, Zpz_sc05178.1.g00030.1.am.mk, Zpz_sc05188.1.g00010.1.am.mk,
Zpz_sc05188.1.g00020.1.sm.mk, Zpz_sc05206.1.g00010.1.am.mk, Zpz_sc05215.1.g00020.1.am.mk, Zpz_sc05228.1.g00030.1.sm.mk, Zpz_sc05248.1.g00010.1.am.mk, Zpz_sc05249.1.g00020.1.am.mk, Zpz_sc05250.1.g00010.1.am.mk, Zpz_sc05250.1.g00020.1.am.mk, Zpz_sc05259.1.g00010.1.sm.mk, Zpz_sc05266.1.g00020.1.am.mk, Zpz_sc05291.1.g00020.1.am.mk, Zpz_sc05309.1.g00030.1.am.mk, Zpz_sc05323.1.g00010.1.am.mk, Zpz_sc05337.1.g00010.1.sm.mkhc, Zpz_sc05374.1.g00030.1.am.mk, Zpz_sc05376.1.g00010.1.am.mk, Zpz_sc05382.1.g00010.1.am.mk, Zpz_sc05386.1.g00010.1.sm.mk, Zpz_sc05387.1.g00010.1.am.mk, Zpz_sc05390.1.g00010.1.am.mk, Zpz_sc05418.1.g00020.1.am.mk, Zpz_sc05439.1.g00030.1.am.mk, Zpz_sc05444.1.g00010.1.am.mk, Zpz_sc05451.1.g00010.1.am.mk, Zpz_sc05464.1.g00010.1.am.mk,
Zpz_sc05464.1.g00020.1.am.mk, Zpz_sc05475.1.g00010.1.sm.mk, Zpz_sc05476.1.g00010.1.sm.mk, Zpz_sc05482.1.g00010.1.am.mk, Zpz_sc05492.1.g00050.1.am.mk, Zpz_sc05507.1.g00020.1.am.mk, Zpz_sc05507.1.g00030.1.am.mk, Zpz_sc05514.1.g00030.1.am.mk, Zpz_sc05523.1.g00010.1.am.mk, Zpz_sc05528.1.g00030.1.sm.mkhc, Zpz_sc05531.1.g00010.1.am.mk, Zpz_sc05534.1.g00010.1.am.mk, Zpz_sc05537.1.g00020.1.sm.mk, Zpz_sc05540.1.g00010.1.am.mk, Zpz_sc05546.1.g00010.1.am.mk, Zpz_sc05551.1.g00010.1.am.mk, Zpz_sc05552.1.g00010.1.am.mk, Zpz_sc05556.1.g00010.1.sm.mk, Zpz_sc05572.1.g00010.1.am.mk, Zpz_sc05580.1.g00020.1.sm.mkhc, Zpz_sc05581.1.g00010.1.am.mk, Zpz_sc05588.1.g00020.1.sm.mk, Zpz_sc05596.1.g00010.1.am.mk, Zpz_sc05601.1.g00010.1.sm.mkhc, Zpz_sc05614.1.g00020.1.am.mk,
Zpz_sc05629.1.g00030.1.am.mkhc, Zpz_sc05631.1.g00030.1.sm.mk, Zpz_sc05631.1.g00050.1.sm.mk, Zpz_sc05638.1.g00010.1.am.mk, Zpz_sc05640.1.g00010.1.am.mk, Zpz_sc05649.1.g00020.1.sm.mk, Zpz_sc05656.1.g00010.1.am.mk, Zpz_sc05659.1.g00020.1.am.mk, Zpz_sc05676.1.g00020.1.sm.mkhc, Zpz_sc05692.1.g00010.1.am.mk, Zpz_sc05713.1.g00020.1.am.mk, Zpz_sc05755.1.g00020.1.sm.mk, Zpz_sc05766.1.g00010.1.am.mk, Zpz_sc05768.1.g00010.1.am.mk, Zpz_sc05772.1.g00010.1.am.mk, Zpz_sc05778.1.g00020.1.am.mk, Zpz_sc05778.1.g00030.1.sm.mk, Zpz_sc05794.1.g00010.1.am.mk, Zpz_sc05807.1.g00020.1.am.mk, Zpz_sc05808.1.g00010.1.am.mk, Zpz_sc05843.1.g00010.1.am.mk, Zpz_sc05849.1.g00010.1.sm.mkhc, Zpz_sc05861.1.g00010.1.am.mk, Zpz_sc05864.1.g00010.1.sm.mk, Zpz_sc05908.1.g00010.1.es.mkhc,
Zpz_sc05920.1.g00010.1.am.mk, Zpz_sc05922.1.g00020.1.am.mk, Zpz_sc05939.1.g00010.1.am.mkhc, Zpz_sc05944.1.g00010.1.am.mk, Zpz_sc05957.1.g00010.1.am.mk, Zpz_sc05958.1.g00010.1.sm.mkhc, Zpz_sc05990.1.g00020.1.am.mk, Zpz_sc05996.1.g00010.1.sm.mk, Zpz_sc05998.1.g00010.1.sm.mk, Zpz_sc05998.1.g00020.1.am.mk, Zpz_sc06027.1.g00020.1.am.mk, Zpz_sc06031.1.g00010.1.sm.mk, Zpz_sc06032.1.g00010.1.am.mk, Zpz_sc06043.1.g00030.1.sm.mk, Zpz_sc06046.1.g00020.1.am.mk, Zpz_sc06053.1.g00030.1.am.mk, Zpz_sc06066.1.g00010.1.am.mk, Zpz_sc06084.1.g00010.1.am.mk, Zpz_sc06098.1.g00010.1.sm.mk, Zpz_sc06098.1.g00020.1.sm.mk, Zpz_sc06109.1.g00010.1.am.mk, Zpz_sc06111.1.g00010.1.am.mk, Zpz_sc06118.1.g00010.1.sm.mk, Zpz_sc06120.1.g00020.1.sm.mk, Zpz_sc06132.1.g00010.1.sm.mk,
Zpz_sc06144.1.g00010.1.sm.mk, Zpz_sc06166.1.g00010.1.am.mk, Zpz_sc06166.1.g00020.1.am.mk, Zpz_sc06179.1.g00020.1.am.mk, Zpz_sc06187.1.g00010.1.am.mk, Zpz_sc06187.1.g00030.1.am.mk, Zpz_sc06195.1.g00010.1.sm.mk, Zpz_sc06202.1.g00010.1.sm.mkhc, Zpz_sc06205.1.g00010.1.sm.mk, Zpz_sc06213.1.g00020.1.am.mk, Zpz_sc06217.1.g00020.1.am.mk, Zpz_sc06217.1.g00030.1.sm.mk, Zpz_sc06241.1.g00030.1.sm.mk, Zpz_sc06255.1.g00010.1.am.mk, Zpz_sc06257.1.g00010.1.am.mk, Zpz_sc06266.1.g00010.1.am.mk, Zpz_sc06272.1.g00010.1.am.mk, Zpz_sc06273.1.g00030.1.sm.mk, Zpz_sc06273.1.g00040.1.am.mk, Zpz_sc06276.1.g00010.1.am.mk, Zpz_sc06281.1.g00020.1.sm.mk, Zpz_sc06290.1.g00020.1.am.mk, Zpz_sc06328.1.g00010.1.am.mk, Zpz_sc06339.1.g00020.1.am.mk, Zpz_sc06343.1.g00010.1.am.mk,
Zpz_sc06363.1.g00010.1.am.mk, Zpz_sc06367.1.g00010.1.am.mk, Zpz_sc06378.1.g00010.1.am.mk, Zpz_sc06378.1.g00020.1.am.mk, Zpz_sc06383.1.g00020.1.am.mk, Zpz_sc06384.1.g00010.1.am.mk, Zpz_sc06415.1.g00010.1.am.mk, Zpz_sc06428.1.g00010.1.sm.mk, Zpz_sc06442.1.g00010.1.am.mk, Zpz_sc06450.1.g00010.1.am.mk, Zpz_sc06450.1.g00020.1.sm.mk, Zpz_sc06457.1.g00010.1.am.mk, Zpz_sc06510.1.g00020.1.sm.mk, Zpz_sc06513.1.g00030.1.sm.mk, Zpz_sc06603.1.g00010.1.am.mk, Zpz_sc06603.1.g00020.1.am.mk, Zpz_sc06628.1.g00020.1.sm.mk, Zpz_sc06664.1.g00010.1.sm.mk, Zpz_sc06676.1.g00010.1.am.mk, Zpz_sc06683.1.g00010.1.am.mkhc, Zpz_sc06694.1.g00020.1.am.mk, Zpz_sc06694.1.g00030.1.am.mk, Zpz_sc06729.1.g00010.1.am.mk, Zpz_sc06935.1.g00010.1.sm.mk, Zpz_sc06944.1.g00010.1.am.mk,
Zpz_sc06949.1.g00010.1.es.mkhc, Zpz_sc06972.1.g00010.1.sm.mk, Zpz_sc06993.1.g00010.1.am.mk, Zpz_sc07034.1.g00010.1.am.mk, Zpz_sc07072.1.g00020.1.sm.mkhc, Zpz_sc07197.1.g00010.1.am.mk, Zpz_sc07213.1.g00010.1.am.mk, Zpz_sc07218.1.g00010.1.am.mk, Zpz_sc07264.1.g00010.1.am.mk, Zpz_sc07329.1.g00010.1.am.mk, Zpz_sc07375.1.g00010.1.am.mk, Zpz_sc07448.1.g00010.1.sm.mk, Zpz_sc07534.1.g00020.1.sm.mk, Zpz_sc07580.1.g00010.1.sm.mk, Zpz_sc07603.1.g00010.1.am.mkhc, Zpz_sc07824.1.g00010.1.am.mk, Zpz_sc07988.1.g00010.1.sm.mk, Zpz_sc07992.1.g00020.1.am.mk, Zpz_sc08012.1.g00010.1.am.mk, Zpz_sc08051.1.g00010.1.am.mk, Zpz_sc08305.1.g00010.1.am.mk, Zpz_sc08342.1.g00010.1.am.mk, Zpz_sc08406.1.g00010.1.sm.mk, Zpz_sc08625.1.g00010.1.am.mk, Zpz_sc08676.1.g00010.1.am.mk,
Zpz_sc09045.1.g00010.1.am.mk, Zpz_sc09289.1.g00010.1.am.mk, Zpz_sc09393.1.g00010.1.am.mk, Zpz_sc09451.1.g00010.1.am.mk, Zpz_sc10208.1.g00010.1.sm.mk, Zpz_sc10302.1.g00010.1.am.mk, Zpz_sc10599.1.g00010.1.am.mk, Zpz_sc11255.1.g00010.1.am.mk, Zpz_sc11335.1.g00010.1.am.mk, Zpz_sc11602.1.g00010.1.am.mk, Zpz_sc11633.1.g00010.1.am.mk
